Organism: Oryza sativa Japonica Group
Source: MapMan bin assignment (MapMan store resource 541)

Genes assigned to this bin (3):
- LOC4332290 (protein CHAPERONE-LIKE PROTEIN OF POR1, chloroplastic)
- LOC4345581 (protein CHAPERONE-LIKE PROTEIN OF POR1, chloroplastic)
- LOC4346927 (protein CHAPERONE-LIKE PROTEIN OF POR1, chloroplastic)

MapMan bin: Coenzyme metabolism > chlorophyll metabolism > chlorophyll biosynthesis > protochlorophyllide oxidoreductase (POR) activities > light-dependent POR chaperone (CPP1)
Identifier: 7.13.1.4.2
Parent bin: Coenzyme metabolism > chlorophyll metabolism > chlorophyll biosynthesis > protochlorophyllide oxidoreductase (POR) activities
